Tetrahydrofolate interconversion in Bifidobacterium pseudolongum PV8-2

Class: One-carbon metabolism. Proteins placed by automatic annotation (unreviewed entries).

Member: methylenetetrahydrofolate reductase (NADH) (EC 1.5.1.54); methylenetetrahydrofolate reductase [NAD(P)H] (EC 1.5.1.20). Genes: AH67_04770 (A0A0A7IAS6)
  (6S)-5-methyl-5,6,7,8-tetrahydrofolate + NAD(+) = (6R)-5,10-methylene-5,6,7,8-tetrahydrofolate + NADH + H(+) [RHEA:19821]
Member: methenyltetrahydrofolate cyclohydrolase (EC 3.5.4.9); methylenetetrahydrofolate dehydrogenase (NADP(+)) (EC 1.5.1.5). Genes: folD (AH67_05485, A0A0A7IB22)
  (6R)-5,10-methenyltetrahydrofolate + H2O = (6R)-10-formyltetrahydrofolate + H(+) [RHEA:23700]
  (6R)-5,10-methylene-5,6,7,8-tetrahydrofolate + NADP(+) = (6R)-5,10-methenyltetrahydrofolate + NADPH [RHEA:22812]
